Organism: Paraburkholderia monticola. Proteins placed by automatic annotation (unreviewed entries).

Member: aconitate hydratase (EC 4.2.1.3); 2-methylcitrate dehydratase (EC 4.2.1.79). Genes: prpD (CI15_12490, A0A149PTB9)
  citrate = D-threo-isocitrate [RHEA:10336]
  (2S,3S)-2-methylcitrate = 2-methyl-cis-aconitate + H2O [RHEA:17725]
Member: aconitate hydratase (EC 4.2.1.3); 2-methylisocitrate dehydratase (EC 4.2.1.99). Genes: CI15_23345 (A0A149PH71)
  citrate = D-threo-isocitrate [RHEA:10336]
  (2S,3R)-3-hydroxybutane-1,2,3-tricarboxylate = 2-methyl-cis-aconitate + H2O [RHEA:17941]

Pathway: propanoate degradation (organic acid metabolism) in Paraburkholderia monticola.
